# Protein export - Aminirod propionatiphilus
KEGG pathway aprp03060
Organism: Aminirod propionatiphilus (Prokaryotes > Bacteria > Synergistota > Aminirod)
Derived from the reference map by orthology, which does not show that the pathway is active here.
Class: Genetic Information Processing > Folding, sorting and degradation

[Genes]
secY (KIH16_08875): (GenBank) preprotein translocase subunit SecY [K03076]
secE (KIH16_02760): (GenBank) preprotein translocase subunit SecE [K03073]
secG (KIH16_02650): (GenBank) preprotein translocase subunit SecG [K03075]
secD (KIH16_09170): (GenBank) protein translocase subunit SecD [K03072]
secF (KIH16_09165): (GenBank) protein translocase subunit SecF [K03074]
yajC (KIH16_09175): (GenBank) preprotein translocase subunit YajC [K03210]
secA (KIH16_04800): (GenBank) preprotein translocase subunit SecA [K03070; EC 7.4.2.8]
ffh (KIH16_10315): (GenBank) signal recognition particle protein [K03106; EC 3.6.5.4]
ftsY (KIH16_06230): (GenBank) signal recognition particle-docking protein FtsY [K03110]
lepB (KIH16_09865): (GenBank) signal peptidase I [K03100; EC 3.4.21.89]
KIH16_11700: signal peptidase II [K03101; EC 3.4.23.36]
